# Glycerolipid metabolism - Prosthecochloris aestuarii
KEGG pathway paa00561
Organism: Prosthecochloris aestuarii (Prokaryotes > Bacteria > Chlorobiota > Prosthecochloris)
The steps and any description are KEGG's general ones. This genome's genes are matched to them by orthology.
Class: Metabolism > Lipid metabolism

Reactions:
* 1-Acyl-sn-glycerol 3-phosphate => Phosphatidate. Phosphatidate + CoA <=> 1-Acyl-sn-glycerol 3-phosphate + Acyl-CoA (R02241, EC 2.3.1.51). Catalysed by 1-acyl-sn-glycerol-3-phosphate acyltransferase: Paes_0259, Paes_0939.
* Glycerol => sn-Glycerol 3-phosphate. ATP + Glycerol <=> ADP + sn-Glycerol 3-phosphate (R00847, EC 2.7.1.30). Catalysed by glycerol kinase: Paes_1515.
* Acyl phosphate + sn-Glycerol 3-phosphate => 1-Acyl-sn-glycerol 3-phosphate. Acyl phosphate + sn-Glycerol 3-phosphate <=> 1-Acyl-sn-glycerol 3-phosphate + Orthophosphate (R12241, EC 2.3.1.275). Catalysed by acyl phosphate:glycerol-3-phosphate acyltransferase: Paes_2175.
* D-Glyceraldehyde <=> D-Glycerate. D-Glyceraldehyde + NAD+ + H2O <=> D-Glycerate + NADH + H+ (R01752, EC 1.2.1.3). Catalysed by aldehyde dehydrogenase (NAD+): Paes_1918.
* Acyl-[acyl-carrier protein] => Acyl phosphate. Acyl-[acyl-carrier protein] + Orthophosphate <=> Acyl phosphate + Acyl-carrier protein (R12240, EC 2.3.1.274). Catalysed by phosphate acyltransferase: Paes_0178.
